MapMan bin: Protein biosynthesis > ribosome biogenesis > large ribosomal subunit (LSU) > LSU proteome > component RPL7
Species: Chlamydomonas reinhardtii
Database: MapMan bin assignment (PLAZA 5.0)
Identifier: 17.1.2.1.5
Parent bin: Protein biosynthesis > ribosome biogenesis > large ribosomal subunit (LSU) > LSU proteome

Genes assigned to this bin (1):
- CHLRE_12g537800v5 (uncharacterized protein)
